Organism: Fragaria vesca
Source: MapMan bin assignment (PLAZA 5.0)

Genes assigned to this bin (1):
- FvH4_2g14961

MapMan bin: Cell cycle organisation > DNA replication > preinitiation > MCM replicative DNA helicase complex > associated component BICE1
Identifier: 13.2.1.2.8
Parent bin: Cell cycle organisation > DNA replication > preinitiation > MCM replicative DNA helicase complex
